Organism: Chitinophaga terrae (ex Kim and Jung 2007). Proteins placed by automatic annotation (unreviewed entries).

Sub-pathway: menaquinol from 1,4-dihydroxy-2-naphthoate
Step 2 of 2: demethylmenaquinone methyltransferase (EC 2.1.1.163). Genes: menG (SAMN05660909_03279, A0A1H4DQN1)
  a 2-demethylmenaquinol + S-adenosyl-L-methionine = a menaquinol + S-adenosyl-L-homocysteine + H(+) [RHEA:42640]

Not placed at a step:
Member: futalosine hydrolase (EC 3.2.2.26). Genes: mqnB (SAMN05660909_03022, A0A1H4DB47)
  futalosine + H2O = dehypoxanthine futalosine + hypoxanthine [RHEA:25904]
Member: aminodeoxyfutalosine synthase (EC 2.5.1.120). Genes: mqnE (SAMN05660909_01608, A0A1H4AJ02)
  3-[(1-carboxyvinyl)-oxy]benzoate + S-adenosyl-L-methionine + H2O = 6-amino-6-deoxyfutalosine + hydrogencarbonate + L-methionine + H(+) [RHEA:33075]
Member: 5,8-dihydroxy-2-naphthoate synthase (EC 4.1.99.29). Genes: mqnD (SAMN05660909_03021, A0A1H4DB16)
  cyclic dehypoxanthinylfutalosinate = 1,4-dihydroxy-6-naphthoate + dihydroxyacetone [RHEA:33087]
Member: chorismate dehydratase (EC 4.2.1.151). Genes: mqnA (SAMN05660909_01953, A0A1H4B850)
  chorismate = 3-[(1-carboxyvinyl)-oxy]benzoate + H2O [RHEA:40051]

Pathway: menaquinone biosynthesis (quinol/quinone metabolism) in Chitinophaga terrae (ex Kim and Jung 2007).
